Organism: Streptomyces sedi. Proteins placed by automatic annotation (unreviewed entries).

Sub-pathway: (4-hydroxyphenyl)pyruvate from prephenate (NAD(+) route)
Step 1 of 1: prephenate dehydrogenase (EC 1.3.1.12). Genes: FH715_24050 (A0A5C4USH8)
  prephenate + NAD(+) = 3-(4-hydroxyphenyl)pyruvate + CO2 + NADH [RHEA:13869]

Pathway: L-tyrosine biosynthesis (amino-acid biosynthesis) in Streptomyces sedi.
